Tetrahydrofolate biosynthesis in Rhodonellum psychrophilum GCM71 = DSM 17998

Class: Cofactor biosynthesis. Proteins placed by automatic annotation (unreviewed entries).

Sub-pathway: 2-amino-4-hydroxy-6-hydroxymethyl-7,8-dihydropteridine diphosphate from 7,8-dihydroneopterin triphosphate
Step 3 of 4: dihydroneopterin aldolase (EC 4.1.2.25). Genes: P872_14690 (U5BUI7)
  7,8-dihydroneopterin = 6-hydroxymethyl-7,8-dihydropterin + glycolaldehyde [RHEA:10540]

Sub-pathway: 5,6,7,8-tetrahydrofolate from 7,8-dihydrofolate
Step 1 of 1: dihydrofolate reductase (EC 1.5.1.3). Genes: P872_24340 (U5C6H1)
  (6S)-5,6,7,8-tetrahydrofolate + NADP(+) = 7,8-dihydrofolate + NADPH + H(+) [RHEA:15009]

Not placed at a step:
Other members. Genes: P872_12505 (U5BVK0)
